# Chromatin organisation > histone chaperone activities

Organism: Malus domestica
Source: MapMan bin assignment (PLAZA 5.0)

Chromatin organisation > histone chaperone activities > CAF1 histone chaperone complex (11):
- MD01G1002400
- MD15G1207100
- MD02G1228600
- MD00G1017400
- MD12G1261700
- MD15G1342000
- MD02G1079600
- MD05G1121700
- MD07G1083900
- MD10G1124300
- MD09G1193500

Chromatin organisation > histone chaperone activities > FACT histone chaperone complex (6):
MD04G1188700 MD17G1047600 MD12G1201600 MD09G1047500 MD12G1201500 MD04G1188800

Chromatin organisation > histone chaperone activities > HIRA histone chaperone complex (4):
MD08G1159200 MD08G1108900 MD10G1043400 MD00G1078300

Chromatin organisation > histone chaperone activities > histone chaperone (ASF1) (4):
- MD00G1054200
- MD09G1258300
- MD13G1031600
- MD16G1033700

Chromatin organisation > histone chaperone activities > histone chaperone (NASP) (2):
MD02G1158400 MD15G1273200

Chromatin organisation > histone chaperone activities > histone chaperone (NAP) (3):
- MD02G1081800
- MD09G1192000
- MD15G1209100

Chromatin organisation > histone chaperone activities > histone chaperone (NRP) (4):
- MD06G1191900
- MD09G1050000
- MD14G1198400
- MD17G1050400

Identifier: 12.2
Parent bin: Chromatin organisation
Child terms with annotated genes: Chromatin organisation > histone chaperone activities > CAF1 histone chaperone complex (11); Chromatin organisation > histone chaperone activities > FACT histone chaperone complex (6); Chromatin organisation > histone chaperone activities > HIRA histone chaperone complex (4); Chromatin organisation > histone chaperone activities > histone chaperone (ASF1) (4); Chromatin organisation > histone chaperone activities > histone chaperone (NASP) (2); Chromatin organisation > histone chaperone activities > histone chaperone (NAP) (3); Chromatin organisation > histone chaperone activities > histone chaperone (NRP) (4)
